Citric acid cycle in Rickettsiella grylli
Subsystem of AGORA2 Rickettsiella grylli, a genome-scale metabolic model of Rickettsiella grylli, version 2.01. It holds 17 reactions and 15 genes.

reaction | equation | compartment | EC | gene rule | PMID
ACONTa: aconitase (half-reaction A, Citrate hydro-lyase) | Citrate <-> cis-Aconitate + H2O | cytosol | 4.2.1.3 | RICGR_RS07085 or (RICGR_RS05910 and unknown gene) | -
ACONTb: aconitase (half-reaction B, Isocitrate hydro-lyase) | cis-Aconitate + H2O <-> Isocitrate | cytosol | 4.2.1.3 | RICGR_RS07085 or (unknown gene and RICGR_RS05910) | -
OAASr: Oxaloacetate synthase, reversible | Citrate + CoA + H+ <-> Acetyl-CoA + H2O + Oxaloacetate | cytosol | 2.3.3.1, 2.3.3.3, 4.1.3.7 | RICGR_RS05535 | -
MDH: Malate Dehydrogenase | L-malate + NAD+ <-> H+ + NADH + Oxaloacetate | cytosol | 1.1.1.299, 1.1.1.37 | RICGR_RS06070 | -
PPCKr: phosphoenolpyruvate carboxykinase | ATP + Oxaloacetate <-> ADP + CO2 + Phosphoenolpyruvate | cytosol | 4.1.1.49 | RICGR_RS00280 | -
SUCD4: succinate dehyrdogenase | FADH2 + Ubiquinone-8 <-> FAD + Ubiquinol-8 | cytosol | 1.3.99.1 | (RICGR_RS03795 and RICGR_RS03790) or RICGR_RS03805 or RICGR_RS03800 | -
3CARLPDH: 3-Carboxy-1-hydroxypropyl-ThPP:lipoamide | 3-Carboxy-1-hydroxypropyl-ThPP + lipoamide <-> S-Succinyldihydrolipoamide + Thiamine diphosphate | cytosol | 1.2.4.2 | RICGR_RS03785 | -
r0163c: 2-oxoglutarate dehydrogenase | 2-Oxoglutarate + H+ + Thiamine diphosphate -> 3-Carboxy-1-hydroxypropyl-ThPP + CO2 | cytosol | 1.2.4.2 | RICGR_RS03785 | -
FRD2: fumarate reductase | Fumarate + Menaquinol 8 -> Menaquinone 8 + Succinate | cytosol | 1.3.99.1 | RICGR_RS03795 or unknown genes and RICGR_RS03805 and unknown gene and RICGR_RS03800) or (RICGR_RS03795 and RICGR_RS03790) | -
SUCD1: succinate dehydrogenase | FAD + Succinate <-> FADH2 + Fumarate | cytosol | 1.3.5.2 | RICGR_RS03805 or RICGR_RS03800 or (unknown gene and RICGR_RS03795 and RICGR_RS03790) | -
FRD3: fumarate reductase | 2-Demethylmenaquinol 8 + Fumarate -> 2-Demethylmenaquinone 8 + Succinate | cytosol | 1.3.99.1 | RICGR_RS03795 or unknown genes and RICGR_RS03805 and RICGR_RS03800 and unknown gene) or (RICGR_RS03790 and RICGR_RS03795) | -
SUCDi: succinate dehydrogenase (irreversible) | Ubiquinone-8 + Succinate -> Fumarate + Ubiquinol-8 | cytosol | 1.3.5.2 | RICGR_RS03795 or (unknown gene and RICGR_RS03800 and RICGR_RS03805 and unknown genes or (RICGR_RS03795 and RICGR_RS03790) | -
FRD7: fumarate reductase | Fumarate + Ubiquinol-8 -> Ubiquinone-8 + Succinate | cytosol | 1.3.99.1 | - | -
SUCOAS: succinyl-CoA synthetase (ADP-forming) | ATP + CoA + Succinate <-> ADP + phosphate + Succinyl-CoA | cytosol | 6.2.1.5 | RICGR_RS03775 and RICGR_RS03770 | -
r0556ci: succinyl-CoA:enzyme N6-(dihydrolipoyl)lysine S-succinyltransferase, irreversible | dihydrolipoamide + Succinyl-CoA -> S-Succinyldihydrolipoamide + CoA | cytosol | - | RICGR_RS03780 | -
FUM: Fumarase | Fumarate + H2O <-> L-malate | cytosol | 4.2.1.2 | RICGR_RS04185 | -
ME1: malic enzyme (NAD) | L-malate + NAD+ -> CO2 + NADH + Pyruvate | cytosol | 1.1.1.38 | RICGR_RS02005 | -

Genes: RICGR_RS03785, RICGR_RS07085, RICGR_RS05910, RICGR_RS03795, RICGR_RS03805, RICGR_RS03800, RICGR_RS03790, RICGR_RS04185, RICGR_RS06070, RICGR_RS02005, RICGR_RS05535, RICGR_RS00280, RICGR_RS03775, RICGR_RS03770, RICGR_RS03780